A KEGG organism pathway
Organism: Pseudomonas sediminis (Prokaryotes > Bacteria > other Gammaproteobacteria > Pseudomonas)
Genes are placed on KEGG's reference pathway by orthology. The organism may not use every step.

[Reaction sequence 1]
1. L-Aspartate => Iminoaspartate. L-Aspartate + Oxygen <=> Iminoaspartate + Hydrogen peroxide (R00481, EC 1.4.3.16). Catalysed by L-aspartate oxidase: nadB (HNQ25_17095).
2. Iminoaspartate => Quinolinate. Quinolinate + 2 H2O + Orthophosphate <=> Iminoaspartate + Glycerone phosphate (R04292, EC 2.5.1.72). Catalysed by quinolinate synthase: nadA (HNQ25_18110).
3. Quinolinate => Nicotinate D-ribonucleotide. Nicotinate D-ribonucleotide + Diphosphate + CO2 <=> Quinolinate + 5-Phospho-alpha-D-ribose 1-diphosphate (R03348, EC 2.4.2.19). Catalysed by nicotinate-nucleotide pyrophosphorylase (carboxylating): HNQ25_20315.
4. Nicotinate D-ribonucleotide <=> Deamino-NAD+. ATP + Nicotinate D-ribonucleotide <=> Diphosphate + Deamino-NAD+ (R03005, EC 2.7.7.1, 2.7.7.18). Catalysed by nicotinate-nucleotide adenylyltransferase: nadD (HNQ25_05615); HTH-type transcriptional regulator, transcriptional repressor of NAD biosynthesis genes: HNQ25_16675.
5. Deamino-NAD+ => NAD+. ATP + Deamino-NAD+ + Ammonia <=> AMP + Diphosphate + NAD+ (R00189, EC 6.3.1.5). Catalysed by NAD+ synthase: nadE (HNQ25_17400).

[Further reactions]
- Succinate semialdehyde => Succinate. Succinate semialdehyde + NAD+ + H2O <=> Succinate + NADH + H+ (R00713, EC 1.2.1.16). Catalysed by succinate-semialdehyde dehydrogenase / glutarate-semialdehyde dehydrogenase: gabD (HNQ25_00180), gabD (HNQ25_04660).
- Succinate semialdehyde => Succinate. Succinate semialdehyde + NADP+ + H2O <=> Succinate + NADPH + H+ (R00714, EC 1.2.1.16, 1.2.1.79). Catalysed by succinate-semialdehyde dehydrogenase / glutarate-semialdehyde dehydrogenase: gabD.
- Nicotinate D-ribonucleotide <=> Nicotinate. Nicotinate D-ribonucleotide + Diphosphate + ADP + Orthophosphate <=> Nicotinate + 5-Phospho-alpha-D-ribose 1-diphosphate + ATP + H2O + H+ (R01724, EC 6.3.4.21). Catalysed by nicotinate phosphoribosyltransferase: pncB (HNQ25_17395).
- Nicotinate D-ribonucleotide => Nicotinate D-ribonucleoside. Nicotinate D-ribonucleotide + H2O <=> Nicotinate D-ribonucleoside + Orthophosphate (R03346, EC 3.1.3.5). Catalysed by 5'-nucleotidase: HNQ25_12360; 5'/3'-nucleotidase: surE (HNQ25_09555); 5'-nucleotidase / UDP-sugar diphosphatase: HNQ25_19245.
- Deamino-NAD+ => Nicotinate D-ribonucleotide. Deamino-NAD+ + H2O <=> AMP + Nicotinate D-ribonucleotide (R03004, EC 3.6.1.22, 3.6.1.9). Catalysed by NAD+ diphosphatase: nudC (HNQ25_12060); nucleoside triphosphate diphosphatase: mazG (HNQ25_15650).
- Nicotinamide => Nicotinate. Nicotinamide + H2O <=> Nicotinate + Ammonia (R01268, EC 3.5.1.19). Catalysed by nicotinamidase/pyrazinamidase: HNQ25_17390.
- NAD+ => Nicotinamide D-ribonucleotide. NAD+ + H2O <=> AMP + Nicotinamide D-ribonucleotide (R00103, EC 3.6.1.22, 3.6.1.9). Catalysed by NAD+ diphosphatase: nudC; nucleoside triphosphate diphosphatase: mazG.
- Nicotinamide D-ribonucleotide <=> NAD+. ATP + Nicotinamide D-ribonucleotide <=> Diphosphate + NAD+ (R00137, EC 2.7.7.1, 2.7.7.18). Catalysed by nicotinate-nucleotide adenylyltransferase: nadD; HTH-type transcriptional regulator, transcriptional repressor of NAD biosynthesis genes: HNQ25_16675.
- NAD+ => NADP+. ATP + NAD+ <=> ADP + NADP+ (R00104, EC 2.7.1.23). Catalysed by NAD+ kinase: HNQ25_09920.
- NAD+ <=> NADP+. NADPH + NAD+ <=> NADP+ + NADH (R00112, EC 1.6.1.1). Catalysed by NAD(P) transhydrogenase: sthA (HNQ25_16420).
- NAD+ => Nicotinamide. NAD+ + Histone N6-acetyl-L-lysine + H2O <=> Nicotinamide + Histone-L-lysine + O-Acetyl-ADP-ribose + H+ (R10633, EC 2.3.1.286). Catalysed by NAD-dependent protein deacetylase/lipoamidase: cobB (HNQ25_20255).
- NAD+ => Nicotinamide. NAD+ + Protein N6-acetyl-L-lysine + H2O <=> Nicotinamide + Protein lysine + O-Acetyl-ADP-ribose + H+ (R10634, EC 2.3.1.286). Catalysed by NAD-dependent protein deacetylase/lipoamidase: cobB.
- NAD+ <=> NADP+. NADPH + NAD+ + H+ <=> NADP+ + NADH + H+ (R13176, EC 7.1.1.1). Catalysed by proton-translocating NAD(P)+ transhydrogenase subunit alpha: HNQ25_02445, HNQ25_02450; proton-translocating NAD(P)+ transhydrogenase subunit beta: HNQ25_02440.
- Nicotinamide D-ribonucleotide => Nicotinate D-ribonucleotide. Nicotinamide D-ribonucleotide + H2O <=> Nicotinate D-ribonucleotide + Ammonia (R02322, EC 3.5.1.42). Catalysed by nicotinamide-nucleotide amidase: HNQ25_09595, HNQ25_12870.
- Nicotinamide D-ribonucleotide => Nicotinamide-beta-riboside. Nicotinamide D-ribonucleotide + H2O <=> Nicotinamide-beta-riboside + Orthophosphate (R02323, EC 3.1.3.5). Catalysed by 5'-nucleotidase: HNQ25_12360; 5'/3'-nucleotidase: surE; 5'-nucleotidase / UDP-sugar diphosphatase: HNQ25_19245.
- Nicotinamide-beta-riboside => Nicotinamide D-ribonucleotide. ATP + Nicotinamide-beta-riboside <=> ADP + Nicotinamide D-ribonucleotide (R02324, EC 2.7.1.22). Catalysed by HTH-type transcriptional regulator, transcriptional repressor of NAD biosynthesis genes: HNQ25_16675.

The pathway described above: Nicotinate and nicotinamide metabolism - Pseudomonas sediminis
KEGG pathway psej00760
Class: Metabolism > Metabolism of cofactors and vitamins

[Modules complete in this genome]
- NAD biosynthesis, aspartate => quinolinate => NAD (M00115)
